Protein lipoylation via endogenous pathway in Mucilaginibacter arboris

Class: Protein modification. Proteins placed by automatic annotation (unreviewed entries).

Sub-pathway: protein N(6)-(lipoyl)lysine from octanoyl-[acyl-carrier-protein]
Step 1 of 2: lipoyl(octanoyl) transferase (EC 2.3.1.181). Genes: lipB (GO621_06655, A0A7K1SV43)
  octanoyl-[ACP] + L-lysyl-[protein] = N(6)-octanoyl-L-lysyl-[protein] + holo-[ACP] + H(+) [RHEA:17665]
Step 2 of 2: lipoyl synthase (EC 2.8.1.8). Genes: lipA (GO621_08145, A0A7K1SW04)
  [[Fe-S] cluster scaffold protein carrying a second [4Fe-4S](2+) cluster] + N(6)-octanoyl-L-lysyl-[protein] + 2 oxidized [2Fe-2S]-[ferredoxin] + 2 S-adenosyl-L-methionine + 4 H(+) = [[Fe-S] cluster scaffold protein] + N(6)-[(R)-dihydrolipoyl]-L-lysyl-[protein] + 4 Fe(3+) + 2 hydrogen sulfide + 2 5'-deoxyadenosine + 2 L-methionine + 2 reduced [2Fe-2S]-[ferredoxin] [RHEA:16585]
